# Glb1l3
Organism: Mus musculus (translated from human by orthology)
Evidence: text mining, prediction, high-throughput screens or automatic expansion of pathway diagrams; not curated as such by hand
Identifier: A0A1B0GSK9

Text-mined or predicted regulation:
- Transcription factors without a cited paper, each regulates transcription of Glb1l3: Ctcf, E2f4, Egr1 [PAZAR, DoRothEA confidence D]; Pcgf2 [ReMap, DoRothEA confidence D]